Pathway: Glycolysis / Gluconeogenesis - Nocardia farcinica IFM 10152
KEGG pathway nfa00010
Organism: Nocardia farcinica IFM 10152 (Prokaryotes > Bacteria > Actinomycetota > Nocardia)
Derived from the reference map by orthology, which does not show that the pathway is active here.
Class: Metabolism > Carbohydrate metabolism

Glycolysis is the process of converting glucose into pyruvate and generating small amounts of ATP (energy) and NADH (reducing power). It is a central pathway that produces important precursor metabolites: six-carbon compounds of glucose-6P and fructose-6P and three-carbon compounds of glycerone-P, glyceraldehyde-3P, glycerate-3P, phosphoenolpyruvate, and pyruvate. Acetyl-CoA, another important precursor metabolite, is produced by oxidative decarboxylation of pyruvate. When the enzyme genes of this pathway are examined in completely sequenced genomes, the reaction steps of three-carbon compounds from glycerone-P to pyruvate form a conserved core module, which is found in almost all organisms and which sometimes contains operon structures in bacterial genomes. Gluconeogenesis is a synthesis pathway of glucose from noncarbohydrate precursors. It is essentially a reversal of glycolysis with minor variations of alternative paths.

## Glycolysis (Embden-Meyerhof pathway), glucose => pyruvate (module M00001, complete in this genome)
Step 1: alpha-D-Glucose => alpha-D-Glucose 6-phosphate. ATP + alpha-D-Glucose <=> ADP + alpha-D-Glucose 6-phosphate (R01786, EC 2.7.1.2). Catalysed by glucokinase: NFA_17130, NFA_51900. Alternatively: Polyphosphate + alpha-D-Glucose <=> Polyphosphate + alpha-D-Glucose 6-phosphate (R02189, EC 2.7.1.63). Catalysed by polyphosphate glucokinase: NFA_37580.
Step 2: alpha-D-Glucose 6-phosphate <=> D-Fructose 6-phosphate (R13199, EC 5.3.1.9). Catalysed by glucose-6-phosphate isomerase: pgi (NFA_49980).
Step 3: D-Fructose 6-phosphate => D-Fructose 1,6-bisphosphate. ATP + D-Fructose 6-phosphate <=> ADP + D-Fructose 1,6-bisphosphate (R00756, EC 2.7.1.11). Catalysed by ATP-dependent phosphofructokinase / diphosphate-dependent phosphofructokinase: pfkA (NFA_42410).
Step 4: D-Fructose 1,6-bisphosphate <=> Glycerone phosphate + D-Glyceraldehyde 3-phosphate (R01068, EC 4.1.2.13). Catalysed by fructose-bisphosphate aldolase, class II: fba (NFA_53820).
Step 5: Glycerone phosphate <=> D-Glyceraldehyde 3-phosphate. D-Glyceraldehyde 3-phosphate <=> Glycerone phosphate (R01015, EC 5.3.1.1). Catalysed by triosephosphate isomerase (TIM): tpi (NFA_35870).
Step 6: D-Glyceraldehyde 3-phosphate <=> 3-Phospho-D-glyceroyl phosphate. D-Glyceraldehyde 3-phosphate + Orthophosphate + NAD+ <=> 3-Phospho-D-glyceroyl phosphate + NADH + H+ (R01061, EC 1.2.1.12). Catalysed by glyceraldehyde 3-phosphate dehydrogenase (phosphorylating): gap (NFA_35890).
Step 7: 3-Phospho-D-glyceroyl phosphate <=> 3-Phospho-D-glycerate. ATP + 3-Phospho-D-glycerate <=> ADP + 3-Phospho-D-glyceroyl phosphate (R01512, EC 2.7.2.3). Catalysed by phosphoglycerate kinase: pgk (NFA_35880).
Step 8: 3-Phospho-D-glycerate <=> 2-Phospho-D-glycerate. 2-Phospho-D-glycerate <=> 3-Phospho-D-glycerate (R01518, EC 5.4.2.11). Catalysed by 2,3-bisphosphoglycerate-dependent phosphoglycerate mutase: NFA_51890; 2,3-bisphosphoglycerate-dependent phosphoglycerate mutase: NFA_27350.
Step 9: 2-Phospho-D-glycerate <=> Phosphoenolpyruvate. 2-Phospho-D-glycerate <=> Phosphoenolpyruvate + H2O (R00658, EC 4.2.1.11). Catalysed by enolase 1/2/3: eno (NFA_48590).
Step 10: Phosphoenolpyruvate => Pyruvate. ATP + Pyruvate <=> ADP + Phosphoenolpyruvate (R00200, EC 2.7.1.40). Catalysed by pyruvate kinase: pykA (NFA_18650).

## Gluconeogenesis, oxaloacetate => fructose-6P (module M00003, complete in this genome)
Step 1: Oxaloacetate => Phosphoenolpyruvate. GTP + Oxaloacetate <=> GDP + Phosphoenolpyruvate + CO2 (R00431, EC 4.1.1.32). Catalysed by phosphoenolpyruvate carboxykinase (GTP): pckA (NFA_54790). Alternatively: ITP + Oxaloacetate <=> IDP + Phosphoenolpyruvate + CO2 (R00726, EC 4.1.1.32). Catalysed by phosphoenolpyruvate carboxykinase (GTP): pckA.
Step 2: Phosphoenolpyruvate <=> 2-Phospho-D-glycerate. Reaction R00658 (eno), as in step 9 of module M00001.
Step 3: 2-Phospho-D-glycerate <=> 3-Phospho-D-glycerate. Reaction R01518 (NFA_51890, NFA_27350), as in step 8 of module M00001.
Step 4: 3-Phospho-D-glycerate <=> 3-Phospho-D-glyceroyl phosphate. Reaction R01512 (pgk), as in step 7 of module M00001.
Step 5: 3-Phospho-D-glyceroyl phosphate <=> D-Glyceraldehyde 3-phosphate. Reaction R01061 (gap), as in step 6 of module M00001.
Step 6: D-Glyceraldehyde 3-phosphate <=> Glycerone phosphate. Reaction R01015 (tpi), as in step 5 of module M00001.
Step 7: Glycerone phosphate + D-Glyceraldehyde 3-phosphate <=> D-Fructose 1,6-bisphosphate. Reaction R01068 (fba), as in step 4 of module M00001.
Step 8: D-Fructose 1,6-bisphosphate => D-Fructose 6-phosphate. D-Fructose 1,6-bisphosphate + H2O <=> D-Fructose 6-phosphate + Orthophosphate (R00762, EC 3.1.3.11). Catalysed by fructose-1,6-bisphosphatase II: NFA_48000.

## Pyruvate oxidation, pyruvate => acetyl-CoA (module M00307, complete in this genome)
Step 1: Pyruvate + Thiamin diphosphate => 2-(alpha-Hydroxyethyl)thiamine diphosphate. Pyruvate + Thiamin diphosphate <=> 2-(alpha-Hydroxyethyl)thiamine diphosphate + CO2 (R00014, EC 1.2.4.1). Catalysed by pyruvate dehydrogenase E1 component: aceE (NFA_16130).
Step 2: 2-(alpha-Hydroxyethyl)thiamine diphosphate + Enzyme N6-(lipoyl)lysine <=> [Dihydrolipoyllysine-residue acetyltransferase] S-acetyldihydrolipoyllysine + Thiamin diphosphate (R03270, EC 1.2.4.1). Catalysed by pyruvate dehydrogenase E1 component: aceE.
Step 3: [Dihydrolipoyllysine-residue acetyltransferase] S-acetyldihydrolipoyllysine <=> Acetyl-CoA + Enzyme N6-(dihydrolipoyl)lysine. Acetyl-CoA + Enzyme N6-(dihydrolipoyl)lysine <=> CoA + [Dihydrolipoyllysine-residue acetyltransferase] S-acetyldihydrolipoyllysine (R02569, EC 2.3.1.12). Catalysed by pyruvate dehydrogenase E2 component (dihydrolipoyllysine-residue acetyltransferase): sucB (NFA_16900).
  Alternative to steps 1-3: Pyruvate => Acetyl-CoA. Pyruvate + CoA + NAD+ <=> Acetyl-CoA + CO2 + NADH + H+ (R00209, EC 1.2.1.104). Catalysed by pyruvate dehydrogenase E1 component: aceE; dihydrolipoyl dehydrogenase: NFA_52650; pyruvate dehydrogenase E2 component (dihydrolipoyllysine-residue acetyltransferase): sucB. Alternatively: 2 Reduced ferredoxin + Acetyl-CoA + CO2 + 2 H+ <=> 2 Oxidized ferredoxin + Pyruvate + CoA (R01196, EC 1.2.7.11). Catalysed by 2-oxoglutarate/2-oxoacid ferredoxin oxidoreductase subunit alpha: NFA_36600; 2-oxoglutarate/2-oxoacid ferredoxin oxidoreductase subunit beta: NFA_36610.
Step 4: Enzyme N6-(dihydrolipoyl)lysine <=> Enzyme N6-(lipoyl)lysine. Enzyme N6-(dihydrolipoyl)lysine + NAD+ <=> Enzyme N6-(lipoyl)lysine + NADH + H+ (R07618, EC 1.8.1.4). Catalysed by dihydrolipoyl dehydrogenase: NFA_52650.

## Further reactions
  alpha-D-Glucose <=> beta-D-Glucose (R01602, EC 5.1.3.3). Catalysed by aldose 1-epimerase: NFA_28170.
  beta-D-Glucose => beta-D-Glucose 6-phosphate. ATP + beta-D-Glucose <=> ADP + beta-D-Glucose 6-phosphate (R01600, EC 2.7.1.2). Catalysed by glucokinase: NFA_17130, NFA_51900.
  beta-D-Glucose => beta-D-Glucose 6-phosphate. Polyphosphate + beta-D-Glucose <=> Polyphosphate + beta-D-Glucose 6-phosphate (R02187, EC 2.7.1.63). Catalysed by polyphosphate glucokinase: NFA_37580.
  alpha-D-Glucose 6-phosphate <=> beta-D-Glucose 6-phosphate (R02739, EC 5.3.1.9). Catalysed by glucose-6-phosphate isomerase: pgi.
  alpha-D-Glucose 6-phosphate <=> beta-D-Fructose 6-phosphate (R02740, EC 5.3.1.9). Catalysed by glucose-6-phosphate isomerase: pgi.
  D-Fructose 6-phosphate <=> D-Fructose 1,6-bisphosphate. Diphosphate + D-Fructose 6-phosphate <=> Orthophosphate + D-Fructose 1,6-bisphosphate (R00764, EC 2.7.1.90). Catalysed by ATP-dependent phosphofructokinase / diphosphate-dependent phosphofructokinase: pfkA.
  Acetate => Acetyl-CoA. ATP + Acetate + CoA <=> AMP + Diphosphate + Acetyl-CoA (R00235, EC 6.2.1.1). Catalysed by acetyl-CoA synthetase: NFA_17920, NFA_24050, NFA_3550, NFA_41510.
  Acetaldehyde <=> Acetate. Acetaldehyde + NAD+ + H2O <=> Acetate + NADH + H+ (R00710, EC 1.2.1.3). Catalysed by aldehyde dehydrogenase (NAD+): NFA_12040, NFA_12210, NFA_46630, NFA_54770.
  Acetaldehyde <=> Acetate. Acetaldehyde + NADP+ + H2O <=> Acetate + NADPH + H+ (R00711, EC 1.2.1.-). Catalysed by aldehyde dehydrogenase: NFA_29950.
  Ethanol <=> Acetaldehyde. Ethanol + NADP+ <=> Acetaldehyde + NADPH + H+ (R00746, EC 1.1.1.2). Catalysed by alcohol dehydrogenase (NADP+): NFA_52260.
  Ethanol <=> Acetaldehyde. Ethanol + NAD+ <=> Acetaldehyde + NADH + H+ (R00754, EC 1.1.1.1). Catalysed by S-(hydroxymethyl)glutathione dehydrogenase / alcohol dehydrogenase: NFA_16040, NFA_12770; alcohol dehydrogenase, propanol-preferring: NFA_22650, NFA_28910, NFA_35090, NFA_45080.
  D-Glucose 1-phosphate <=> alpha-D-Glucose 6-phosphate (R00959, EC 5.4.2.2). Catalysed by phosphoglucomutase: NFA_44530.

## Compounds on the reference map, across all species
Pyruvate; Acetyl-CoA; D-Glucose; Acetate; Oxaloacetate; Thiamin diphosphate; Phosphoenolpyruvate; Acetaldehyde; D-Fructose 6-phosphate; D-Glucose 1-phosphate; Glycerone phosphate; D-Glyceraldehyde 3-phosphate; (S)-Lactate; 3-Phospho-D-glycerate; beta-D-Glucose; 3-Phospho-D-glyceroyl phosphate; alpha-D-Glucose; D-Fructose 1,6-bisphosphate; Ethanol; 2-Phospho-D-glycerate; alpha-D-Glucose 6-phosphate; 2,3-Bisphospho-D-glycerate; beta-D-Glucose 6-phosphate; Salicin; 2-(alpha-Hydroxyethyl)thiamine diphosphate; Arbutin; Arbutin 6-phosphate; Salicin 6-phosphate; Enzyme N6-(lipoyl)lysine; Enzyme N6-(dihydrolipoyl)lysine; [Dihydrolipoyllysine-residue acetyltransferase] S-acetyldihydrolipoyllysine

## Modules complete in this genome
  Glycolysis, core module involving three-carbon compounds (M00002)
  Gluconeogenesis, oxaloacetate => fructose-6P (M00003)
  Glycolysis (Embden-Meyerhof pathway), glucose => pyruvate (M00001)
  Pyruvate oxidation, pyruvate => acetyl-CoA (M00307)

## Related pathways
  Citrate cycle (TCA cycle); Pentose phosphate pathway; Starch and sucrose metabolism; Pyruvate metabolism; Propanoate metabolism; Carbon fixation by Calvin cycle
